Organism: Homo sapiens

Predicted complexes listed under this subunit:
- ATP5F1B, [this subunit] [hu.MAP2]
- TIMM17B, UQCRC2, [this subunit], SLC1A5 [hu.MAP3]
- ATP5F1B, [this subunit], ATP5F1D, BASP1, SERBP1, EIF2A, PA2G4 [Havugimana2012]

Subunit: ATP5F1A